Glutamate metabolism in Aeromonas bestiarum
Subsystem of Aeromonas_bestiarum_S19_bc19_testmultiplegenomes (TheMEMOLab/SalmonMicrobialGenomeAtlas_SMGA), a genome-scale metabolic model of Aeromonas bestiarum. It holds 10 reactions and 22 genes.

reaction | equation | compartment | EC | gene rule | PMID
GLUR: glutamate racemase | D-Glutamate ⇌ L-glutamate | cytosol | 5.1.1.3 | Aeromonas_bestiarum_S19_bc19__testmultiplegenomes.RAST.CDS.1802 | -
ALATA_L: L-Alanine Transaminase | 2-Oxoglutarate + L-alanine ⇌ L-glutamate + Pyruvate | cytosol | 2.6.1.2 | Aeromonas_bestiarum_S19_bc19__testmultiplegenomes.RAST.CDS.3692 | -
GLNS: Glutamine Synthetase | ATP + L-glutamate + Ammonium → ADP + L-glutamine + H+ + phosphate | cytosol | 6.3.1.2 | Aeromonas_bestiarum_S19_bc19__testmultiplegenomes.RAST.CDS.1932 or Aeromonas_bestiarum_S19_bc19__testmultiplegenomes.RAST.CDS.1556 | -
GLUN: glutaminase | L-glutamine + H2O → L-glutamate + Ammonium | cytosol | 1.4.1.13, 1.4.7.1, 3.5.1.2 | Aeromonas_bestiarum_S19_bc19__testmultiplegenomes.RAST.CDS.2587 or Aeromonas_bestiarum_S19_bc19__testmultiplegenomes.RAST.CDS.3527 or Aeromonas_bestiarum_S19_bc19__testmultiplegenomes.RAST.CDS.1025 or Aeromonas_bestiarum_S19_bc19__testmultiplegenomes.RAST.CDS.3526 | -
GLUDC: Glutamate Decarboxylase | L-glutamate + H+ → 4-Aminobutanoate + CO2 | cytosol | 4.1.1.15 | Aeromonas_bestiarum_S19_bc19__testmultiplegenomes.RAST.CDS.2571 | -
GLUDxi: glutamate dehydrogenase (NAD) | L-glutamate + H2O + NAD+ → 2-Oxoglutarate + H+ + NADH + Ammonium | cytosol | 1.4.1.2, 1.4.1.3, 1.4.1.4 | Aeromonas_bestiarum_S19_bc19__testmultiplegenomes.RAST.CDS.4063 | -
GLUDy: glutamate dehydrogenase (NADP) | L-glutamate + H2O + NADP+ ⇌ 2-Oxoglutarate + H+ + NADPH + Ammonium | cytosol | 1.4.1.13, 1.4.1.3, 1.4.1.4 | (Aeromonas_bestiarum_S19_bc19__testmultiplegenomes.RAST.CDS.1863 or Aeromonas_bestiarum_S19_bc19__testmultiplegenomes.RAST.CDS.1565 or Aeromonas_bestiarum_S19_bc19__testmultiplegenomes.RAST.CDS.1646 or Aeromonas_bestiarum_S19_bc19__testmultiplegenomes.RAST.CDS.3548 or Aeromonas_bestiarum_S19_bc19__testmultiplegenomes.RAST.CDS.1584 or Aeromonas_bestiarum_S19_bc19__testmultiplegenomes.RAST.CDS.283 or Aeromonas_bestiarum_S19_bc19__testmultiplegenomes.RAST.CDS.2085 or Aeromonas_bestiarum_S19_bc19__testmultiplegenomes.RAST.CDS.1864 or Aeromonas_bestiarum_S19_bc19__testmultiplegenomes.RAST.CDS.1564) or Aeromonas_bestiarum_S19_bc19__testmultiplegenomes.RAST.CDS.3547 or Aeromonas_bestiarum_S19_bc19__testmultiplegenomes.RAST.CDS.113 | -
GLUOX: L-Glutamate:NADP+ oxidoreductase (transaminating) | 2 L-glutamate + NADP+ ⇌ 2-Oxoglutarate + L-glutamine + H+ + NADPH | cytosol | - | (Aeromonas_bestiarum_S19_bc19__testmultiplegenomes.RAST.CDS.1863 or Aeromonas_bestiarum_S19_bc19__testmultiplegenomes.RAST.CDS.1565 or Aeromonas_bestiarum_S19_bc19__testmultiplegenomes.RAST.CDS.3548 or Aeromonas_bestiarum_S19_bc19__testmultiplegenomes.RAST.CDS.1646 or Aeromonas_bestiarum_S19_bc19__testmultiplegenomes.RAST.CDS.1584 or Aeromonas_bestiarum_S19_bc19__testmultiplegenomes.RAST.CDS.1564 or Aeromonas_bestiarum_S19_bc19__testmultiplegenomes.RAST.CDS.283 or Aeromonas_bestiarum_S19_bc19__testmultiplegenomes.RAST.CDS.2085 or Aeromonas_bestiarum_S19_bc19__testmultiplegenomes.RAST.CDS.1864) and Aeromonas_bestiarum_S19_bc19__testmultiplegenomes.RAST.CDS.3547 | -
P5CDy: (S)-1-pyrroline-5-carboxylate:NADP+ oxidoreductase | 1-Pyrroline-5-carboxylate + 2 H2O + NADP+ ⇌ L-glutamate + H+ + NADPH | cytosol | - | Aeromonas_bestiarum_S19_bc19__testmultiplegenomes.RAST.CDS.937 | -
PUTA3: 1-pyrroline-5-carboxylate dehydrogenase | L-Glutamate 5-semialdehyde + H2O + NAD+ → L-glutamate + 2 H+ + NADH | cytosol | 1.2.1.88, 1.5.1.12 | Aeromonas_bestiarum_S19_bc19__testmultiplegenomes.RAST.CDS.937 | -